AMP biosynthesis via de novo pathway in Methanobrevibacter arboriphilus JCM 13429 = DSM 1125

Class: Purine metabolism. Proteins placed by automatic annotation (unreviewed entries).

Sub-pathway: AMP from IMP
Step 1 of 2: adenylosuccinate synthase (EC 6.3.4.4). Genes: purA (MBBAR_6c01140, A0A1V6N2W7)
  IMP + L-aspartate + GTP = N(6)-(1,2-dicarboxyethyl)-AMP + GDP + phosphate + 2 H(+) [RHEA:15753]
Step 2 of 2: adenylosuccinate lyase (EC 4.3.2.2). Genes: purB (MBBAR_1c03130, A0A1V6N5L9)
  (2S)-2-[5-amino-1-(5-phospho-beta-D-ribosyl)imidazole-4-carboxamido]succinate = 5-amino-1-(5-phospho-beta-D-ribosyl)imidazole-4-carboxamide + fumarate [RHEA:23920]
  N(6)-(1,2-dicarboxyethyl)-AMP = fumarate + AMP [RHEA:16853]
